Organism: Colletotrichum chlorophyti. Proteins placed by automatic annotation (unreviewed entries).

Sub-pathway: (S)-allantoin from urate
Step 1 of 3: factor independent urate hydroxylase (EC 1.7.3.3). Genes: Uricase (CCHL11_08793, A0A1Q8REM7)
  urate + O2 + H2O = 5-hydroxyisourate + H2O2 [RHEA:21368]

Pathway: urate degradation (purine metabolism) in Colletotrichum chlorophyti.
